A KEGG organism pathway
Organism: Austwickia sp. Fred_18-Q3-R57-64_BATAC.85v2 (Prokaryotes > Bacteria > Actinomycetota > Austwickia)
The steps and any description are KEGG's general ones. This genome's genes are matched to them by orthology.

Reactions
- 2-Oxo-2,3-dihydrofuran-5-acetate => 3-Oxoadipate. 2-Oxo-2,3-dihydrofuran-5-acetate + H2O <=> 3-Oxoadipate (R02991, EC 3.1.1.24). Catalysed by 3-oxoadipate enol-lactonase: IPK37_11205.
- Benzene => Phenol. Benzene + Oxygen + NADH + H+ <=> Phenol + NAD+ + H2O (R10042, EC 1.14.13.244). Catalysed by phenol/toluene 2-monooxygenase (NADH) P3/A3: IPK37_11620; phenol/toluene 2-monooxygenase (NADH) P1/A1: IPK37_11610; phenol/toluene 2-monooxygenase (NADH) P4/A4: IPK37_11625; phenol/toluene 2-monooxygenase (NADH) P5/A5: IPK37_11640.
- Phenol => Catechol. Phenol + Oxygen + NADH + H+ <=> Catechol + NAD+ + H2O (R10043, EC 1.14.13.244). Catalysed by phenol/toluene 2-monooxygenase (NADH) P3/A3: IPK37_11620; phenol/toluene 2-monooxygenase (NADH) P1/A1: IPK37_11610; phenol/toluene 2-monooxygenase (NADH) P4/A4: IPK37_11625; phenol/toluene 2-monooxygenase (NADH) P5/A5: IPK37_11640.
- Cyclohexane-1-carboxylate => trans-4-Hydroxycyclohexanecarboxylate. Cyclohexane-1-carboxylate + 2 Reduced ferredoxin + Oxygen + 2 H+ <=> trans-4-Hydroxycyclohexanecarboxylate + 2 Oxidized ferredoxin + H2O (R13327, EC 1.14.15.40). Catalysed by 3-phenylpropionate/trans-cinnamate dioxygenase ferredoxin reductase component: IPK37_11460.
- Catechol => 2-Hydroxymuconate semialdehyde. Catechol + Oxygen <=> 2-Hydroxymuconate semialdehyde (R00816, EC 1.13.11.2). Catalysed by catechol 2,3-dioxygenase: IPK37_11635.
- 2-Hydroxymuconate semialdehyde => 2-Hydroxy-2,4-pentadienoate. 2-Hydroxy-2,4-pentadienoate + Formate <=> 2-Hydroxymuconate semialdehyde + H2O (R02604, EC 3.7.1.9). Catalysed by 2-hydroxymuconate-semialdehyde hydrolase: IPK37_03225.
- 4-Hydroxy-2-oxopentanoate => Acetaldehyde + Pyruvate. Acetaldehyde + Pyruvate <=> 4-Hydroxy-2-oxopentanoate (R00750, EC 4.1.3.39). Catalysed by 4-hydroxy 2-oxovalerate aldolase: dmpG (IPK37_11685).
- Acetaldehyde <=> Acetyl-CoA. Acetaldehyde + CoA + NAD+ <=> Acetyl-CoA + NADH + H+ (R00228, EC 1.2.1.10). Catalysed by acetaldehyde dehydrogenase: IPK37_11680.
- 2-Hydroxymuconate semialdehyde => 2-Hydroxymuconate. 2-Hydroxymuconate semialdehyde + NAD+ + H2O <=> 2-Hydroxymuconate + NADH + H+ (R02762, EC 1.2.1.85). Catalysed by aminomuconate-semialdehyde/2-hydroxymuconate-6-semialdehyde dehydrogenase: IPK37_11700.
- 2-Hydroxymuconate <=> gamma-Oxalocrotonate (R03966, EC 5.3.2.6). Catalysed by 4-oxalocrotonate tautomerase: IPK37_11695.
- gamma-Oxalocrotonate => 2-Hydroxy-2,4-pentadienoate. gamma-Oxalocrotonate <=> 2-Hydroxy-2,4-pentadienoate + CO2 (R02602, EC 4.1.1.77). Catalysed by 2-oxo-3-hexenedioate decarboxylase: IPK37_11690.
- 3-Oxoadipyl-CoA => Succinyl-CoA + Acetyl-CoA. Succinyl-CoA + Acetyl-CoA <=> CoA + 3-Oxoadipyl-CoA (R00829, EC 2.3.1.16). Catalysed by acetyl-CoA acyltransferase: IPK37_08070, IPK37_18635.
- Parapyruvate => Pyruvate. Parapyruvate <=> 2 Pyruvate (R00008, EC 4.1.3.17). Catalysed by 4-hydroxy-4-methyl-2-oxoglutarate aldolase: IPK37_13680.
- 3-Oxopimeloyl-CoA => Glutaryl-CoA. 3-Oxopimeloyl-CoA + CoA <=> Glutaryl-CoA + Acetyl-CoA (R05586, EC 2.3.1.16). Catalysed by acetyl-CoA acyltransferase: IPK37_08070, IPK37_18635.
- Crotonoyl-CoA => (S)-3-Hydroxybutanoyl-CoA. (S)-3-Hydroxybutanoyl-CoA <=> Crotonoyl-CoA + H2O (R03026, EC 4.2.1.17). Catalysed by enoyl-CoA hydratase: IPK37_01475, IPK37_14180.
- (S)-3-Hydroxybutanoyl-CoA => Acetoacetyl-CoA. (S)-3-Hydroxybutanoyl-CoA + NADP+ <=> Acetoacetyl-CoA + NADPH + H+ (R01976, EC 1.1.1.157). Catalysed by 3-hydroxybutyryl-CoA dehydrogenase: IPK37_01630, IPK37_06340, IPK37_09735, IPK37_11560.
- Acetoacetyl-CoA => Acetyl-CoA. 2 Acetyl-CoA <=> CoA + Acetoacetyl-CoA (R00238, EC 2.3.1.16, 2.3.1.9). Catalysed by acetyl-CoA C-acetyltransferase: IPK37_01615, IPK37_05150, IPK37_08455, IPK37_09670; acetyl-CoA acyltransferase: IPK37_08070, IPK37_18635.
- 4-Carboxy-4-hydroxy-2-oxoadipate <=> Oxaloacetate + Pyruvate (R00350, EC 4.1.3.17). Catalysed by 4-hydroxy-4-methyl-2-oxoglutarate aldolase: IPK37_13680.
- 3-Sulfocatechol => 2-Hydroxymuconate. 3-Sulfocatechol + Oxygen + H2O <=> 2-Hydroxymuconate + Sulfite (R07795, EC 1.13.11.2). Catalysed by catechol 2,3-dioxygenase: IPK37_11635.

The pathway described above: Benzoate degradation - Austwickia sp. Fred_18-Q3-R57-64_BATAC.85v2
KEGG pathway aus00362
Class: Metabolism > Xenobiotics biodegradation and metabolism
